A KEGG organism pathway
Organism: Shigella dysenteriae 1617 (serotype 1) (Prokaryotes > Bacteria > Enterobacteria > Shigella)
Projected from a reference pathway through KEGG orthologs, so not all of it need apply to this organism.

Reaction sequence 1:
1) D-Erythrose 4-phosphate <=> 4-Phospho-D-erythronate. D-Erythrose 4-phosphate + NAD+ + H2O <=> 4-Phospho-D-erythronate + NADH + H+ (R01825, EC 1.2.1.72). Catalysed by D-erythrose 4-phosphate dehydrogenase: Asd1617_04207.
2) 4-Phospho-D-erythronate <=> 2-Oxo-3-hydroxy-4-phosphobutanoate. 4-Phospho-D-erythronate + NAD+ <=> 2-Oxo-3-hydroxy-4-phosphobutanoate + NADH + H+ (R04210, EC 1.1.1.290). Catalysed by erythronate-4-phosphate dehydrogenase: Asd1617_03391.
3) 2-Oxo-3-hydroxy-4-phosphobutanoate <=> O-Phospho-4-hydroxy-L-threonine. O-Phospho-4-hydroxy-L-threonine + 2-Oxoglutarate <=> 2-Oxo-3-hydroxy-4-phosphobutanoate + L-Glutamate (R05085, EC 2.6.1.52). Catalysed by phosphoserine aminotransferase: Asd1617_03171.
4) O-Phospho-4-hydroxy-L-threonine => 2-Amino-3-oxo-4-phosphonooxybutyrate. O-Phospho-4-hydroxy-L-threonine + NAD+ <=> 2-Amino-3-oxo-4-phosphonooxybutyrate + NADH + H+ (R05681, EC 1.1.1.262). Catalysed by 4-hydroxythreonine-4-phosphate dehydrogenase: Asd1617_00087.
5) 2-Amino-3-oxo-4-phosphonooxybutyrate => 3-Amino-2-oxopropyl phosphate. 2-Amino-3-oxo-4-phosphonooxybutyrate <=> 3-Amino-2-oxopropyl phosphate + CO2 (R07406, EC 1.1.1.262). Catalysed by 4-hydroxythreonine-4-phosphate dehydrogenase: Asd1617_00087.
6) 3-Amino-2-oxopropyl phosphate => Pyridoxine phosphate. 3-Amino-2-oxopropyl phosphate + 1-Deoxy-D-xylulose 5-phosphate <=> Pyridoxine phosphate + Orthophosphate + 2 H2O (R05838, EC 2.6.99.2). Catalysed by pyridoxine 5-phosphate synthase: Asd1617_03779.
7) Pyridoxine phosphate => Pyridoxal phosphate. Pyridoxine phosphate + Oxygen <=> Hydrogen peroxide + Pyridoxal phosphate (R00278, EC 1.4.3.5). Catalysed by pyridoxamine 5'-phosphate oxidase: Asd1617_02501.

Further reactions:
* O-Phospho-4-hydroxy-L-threonine => 4-Hydroxy-L-threonine. O-Phospho-4-hydroxy-L-threonine + H2O <=> 4-Hydroxy-L-threonine + Orthophosphate (R05086, EC 4.2.3.1). Catalysed by threonine synthase: Asd1617_00003.
* Pyridoxal => Pyridoxal phosphate. ATP + Pyridoxal <=> ADP + Pyridoxal phosphate (R00174, EC 2.7.1.35). Catalysed by pyridoxine kinase: Asd1617_02499, Asd1617_03519.
* Pyridoxine <=> Pyridoxal. Pyridoxine + Oxygen <=> Pyridoxal + Hydrogen peroxide (R01711, EC 1.4.3.5). Catalysed by pyridoxamine 5'-phosphate oxidase: Asd1617_02501.
* Pyridoxine => Pyridoxine phosphate. ATP + Pyridoxine <=> ADP + Pyridoxine phosphate (R01909, EC 2.7.1.35). Catalysed by pyridoxine kinase: Asd1617_02499, Asd1617_03519.
* Pyridoxamine phosphate => Pyridoxal phosphate. Pyridoxamine phosphate + H2O + Oxygen <=> Pyridoxal phosphate + Ammonia + Hydrogen peroxide (R00277, EC 1.4.3.5). Catalysed by pyridoxamine 5'-phosphate oxidase: Asd1617_02501.
* Pyridoxamine <=> Pyridoxal. Pyridoxamine + H2O + Oxygen <=> Pyridoxal + Ammonia + Hydrogen peroxide (R01710, EC 1.4.3.5). Catalysed by pyridoxamine 5'-phosphate oxidase: Asd1617_02501.
* Pyridoxamine => Pyridoxamine phosphate. ATP + Pyridoxamine <=> ADP + Pyridoxamine phosphate (R02493, EC 2.7.1.35). Catalysed by pyridoxine kinase: Asd1617_02499, Asd1617_03519.

Compounds on the reference map, across all species:
Pyridoxal phosphate; L-Glutamine; D-Ribose 5-phosphate; D-Glyceraldehyde 3-phosphate; Succinate semialdehyde; Pyridoxal; Glycolaldehyde; D-Erythrose 4-phosphate; Pyridoxine; Pyridoxamine; Pyridoxine phosphate; Pyridoxamine phosphate; 4-Pyridoxate; 4-Pyridoxolactone; 2-(Acetamidomethylene)succinate; 3-Hydroxy-2-methylpyridine-5-carboxylate; 4-Phospho-D-erythronate; 2-(Hydroxymethyl)-4-oxobutanoate; 3-Hydroxy-2-methylpyridine-4,5-dicarboxylate; 2-(Hydroxymethyl)-3-(acetamidomethylene)succinate; 3-Hydroxy-4-hydroxymethyl-2-methylpyridine-5-carboxylate; 2-Methyl-3-hydroxy-5-formylpyridine-4-carboxylate; Isopyridoxal; 5-Pyridoxolactone; 2-Oxo-3-hydroxy-4-phosphobutanoate; O-Phospho-4-hydroxy-L-threonine; 4-Hydroxy-L-threonine; 2-Amino-3-oxo-4-phosphonooxybutyrate; 3-Amino-2-oxopropyl phosphate

This pathway is Vitamin B6 metabolism - Shigella dysenteriae 1617 (serotype 1).
KEGG pathway sdz00750
Class: Metabolism > Metabolism of cofactors and vitamins

Modules complete in this genome:
* Pyridoxal phosphate biosynthesis, erythrose-4P => pyridoxal-P (M00124)

Related pathways:
* Glycolysis / Gluconeogenesis; Pentose phosphate pathway; Glyoxylate and dicarboxylate metabolism; Butanoate metabolism; Thiamine metabolism
